Gut microbiome atlas model msp_0160: Selenocompound metabolism
Organism: [Faecalitalea] sp. UBA637 (metagenomic species pangenome msp_0160)
5 reactions.
The model file names no subsystems; reactions are grouped by the subsystem or pathway that their identifiers have in BiGG, VMH, KEGG or MetaCyc, so a group may be only a fragment of its pathway.

- H2O + Selenomethionine ⇌ NH3 + 2-Oxobutyrate + Methaneselenol in the cytosol. Selenomethionine methanethiol-lyase (deaminating) (EC 4.4.1.11), no gene assigned.
- ATP + Selenate ⇌ PPi + Adenylylselenate in the cytosol. ATP:sulfate adenylyltransferase (EC 2.7.7.4), no gene assigned.
- H2O + Selenocystathionine → NH3 + Pyruvate + Selenohomocysteine in the cytosol. Selenocystathionine L-homocysteine-lyase (deaminating) (EC 4.4.1.8), no gene assigned.
- 3 NADPH + 3 H+ + Selenite → 3 H2O + 3 NADP + Selenide in the cytosol. Hydrogen selenide:NADP+ oxidoreductase (EC 1.8.1.-), no gene assigned.
- H2O + ATP + Selenide ⇌ Phosphate + AMP + 2 H+ + Selenophosphate in the cytosol. ATP:selenide, water phosphotransferase (EC 2.7.9.3), no gene assigned.